Ubiquinone biosynthesis in [Pantoea] beijingensis

Class: Cofactor biosynthesis. Proteins placed by automatic annotation (unreviewed entries).

Member: chorismate lyase (EC 4.1.3.40). Genes: ubiC (ED28_04765, A0A443IGD9)
  chorismate = 4-hydroxybenzoate + pyruvate [RHEA:16505]
Member: 4-hydroxybenzoate polyprenyltransferase (EC 2.5.1.39). Genes: ubiA (ED28_04760, A0A443IGH6)
  all-trans-octaprenyl diphosphate + 4-hydroxybenzoate = 4-hydroxy-3-(all-trans-octaprenyl)benzoate + diphosphate [RHEA:27782]
Member: 2-methoxy-6-polyprenyl-1,4-benzoquinol methylase (EC 2.1.1.201); demethylmenaquinone methyltransferase (EC 2.1.1.163). Genes: ubiE (ED28_06245, A0A443IFA2)
  a 2-methoxy-6-(all-trans-polyprenyl)benzene-1,4-diol + S-adenosyl-L-methionine = a 5-methoxy-2-methyl-3-(all-trans-polyprenyl)benzene-1,4-diol + S-adenosyl-L-homocysteine + H(+) [RHEA:28286]
  a 2-demethylmenaquinol + S-adenosyl-L-methionine = a menaquinol + S-adenosyl-L-homocysteine + H(+) [RHEA:42640]
Member: 4-hydroxy-3-polyprenylbenzoate decarboxylase (EC 4.1.1.98). Genes: ubiD (ED28_06195, A0A443IF73)
  a 4-hydroxy-3-(all-trans-polyprenyl)benzoate + H(+) = a 2-(all-trans-polyprenyl)phenol + CO2 [RHEA:41680]
Member: 3-demethylubiquinol 3-O-methyltransferase (EC 2.1.1.64); 2-polyprenyl-6-hydroxyphenol methylase (EC 2.1.1.222). Genes: ubiG (ED28_14420, A0A443IB03)
  a 3-demethylubiquinol + S-adenosyl-L-methionine = a ubiquinol + S-adenosyl-L-homocysteine + H(+) [RHEA:44380]
  a 3-(all-trans-polyprenyl)benzene-1,2-diol + S-adenosyl-L-methionine = a 2-methoxy-6-(all-trans-polyprenyl)phenol + S-adenosyl-L-homocysteine + H(+) [RHEA:31411]
Other members. Genes: ubiK (ED28_13025, A0A443IB96), ubiT (ED28_13430, A0A443IBD3), ubiU (ED28_13435, A0A443IBL2), ED28_11775 (A0A443IBR2), ubiV (ED28_13440, A0A443IBX6), ED28_11770 (A0A443ICT5), ubiF (ED28_06955, A0A443IF09), ubiB (ED28_06235, A0A443IFA8), ubiJ (ED28_06240, A0A443IFB2)
